Lipoate biosynthesis in Belliella baltica DSM 15883

Genome GCF_000265405.1 (Bacteroidota); 2 of 3 orthologous groups present.

- LipA, Lipoate synthase (COG0320; EC 2.8.1.8): BELBA_RS07550 (WP_014772142.1, 292 aa)
- LipB, Lipoate-protein ligase B (COG0321; EC 2.3.1.181): BELBA_RS18710 (WP_014774247.1, 240 aa)
Not found in this genome: LplA (COG0095)
